# Sulfur relay system - Haloarcula marismortui ATCC 33800
KEGG pathway hsin04122
Organism: Haloarcula marismortui ATCC 33800 (Prokaryotes > Archaea > Methanobacteriota > Haloarcula)
The steps and any description are KEGG's general ones. This genome's genes are matched to them by orthology.
Class: Genetic Information Processing > Folding, sorting and degradation

Interactions and regulation (reference wiring, genes placed by orthology)
  Key: -> activation, -| inhibition, => induced expression, =| repressed expression, --- binding, -+- dissociation, ..> indirect effect, -/- lost interaction, ... state change.
  KDQ40_10200 [moaD]/KDQ40_00605 [moaD]/KDQ40_05185 [moaD] -> KDQ40_04515 [MOCS2B]

Genes
  KDQ40_16425: sulfurtransferase [K01011; EC 2.8.1.1, 2.8.1.2]
  KDQ40_00275: sulfurtransferase [K01011; EC 2.8.1.1, 2.8.1.2]
  KDQ40_00280: sulfurtransferase [K01011; EC 2.8.1.1, 2.8.1.2]
  KDQ40_16710: sulfurtransferase TusA family protein [K04085; EC 2.8.1.-]
  KDQ40_20100: sulfurtransferase TusA family protein [K04085; EC 2.8.1.-]
  KDQ40_04515: molybdopterin synthase [K03635; EC 2.8.1.12]
  moaA (KDQ40_03945): GTP 3',8-cyclase MoaA [K03639; EC 4.1.99.22]
  KDQ40_10200: MoaD family protein [K03636]
  KDQ40_00605: MoaD/ThiS family protein [K03636]
  KDQ40_05185: MoaD/ThiS family protein [K03636]
  moaC (KDQ40_04510): cyclic pyranopterin monophosphate synthase MoaC [K03637; EC 4.6.1.17]
  KDQ40_10020: molybdenum cofactor biosynthesis protein [K03638; EC 2.7.7.75]
  KDQ40_04505: molybdenum cofactor biosynthesis protein B [K03638; EC 2.7.7.75]
  KDQ40_04305: tRNA sulfurtransferase [K03151; EC 2.8.1.4]
  KDQ40_14315: MoaD/ThiS family protein [K03154]
  KDQ40_20870: Mov34/MPN/PAD-1 family protein [K21140; EC 3.13.1.6]
